Taurine Metabolism (SMP0381747)

Organism: Campylobacter gracilis RM3268
Category: Metabolite Pathway / Metabolic
Propagated by homology from SMP0000797

Summary:
Taurine enters into the cytoplasm through a taurine ATP-binding cassette (ABC) transporters. Once inside, the enzyme taurine dioxygenase encourages the interaction between taurine, oxoglutaric acid and oxygen resulting in the release of succinic acid, sulfite, aminoacetaldehyde, and carbon dioxide.

Proteins:
Uncharacterized protein

Genes in the diagram:
CAMGR0001_2059, cas1, CAMGR0001_0181, CAMGR0001_1042

Compounds and other labels in the diagram:
Adenosine diphosphate; Adenosine triphosphate; Aminoacetaldehyde; Carbon dioxide; Hydrogen Ion; Oxoglutaric acid; Oxygen; Phosphate; Protein; Succinic acid; Sulfite; Taurine; Water